A KEGG organism pathway
Organism: Melioribacter roseus (Prokaryotes > Bacteria > Ignavibacteriota > Melioribacter)
The steps and any description are KEGG's general ones. This genome's genes are matched to them by orthology.

Reactions
* D-Glucose 1-phosphate => dTDP-glucose. dTTP + D-Glucose 1-phosphate <=> Diphosphate + dTDP-glucose (R02328, EC 2.7.7.24). Catalysed by glucose-1-phosphate thymidylyltransferase: MROS_0841, MROS_1376.
* dTDP-glucose => dTDP-4-oxo-6-deoxy-D-glucose. dTDP-glucose <=> dTDP-4-oxo-6-deoxy-D-glucose + H2O (R06513, EC 4.2.1.46). Catalysed by dTDP-glucose 4,6-dehydratase: MROS_0307, MROS_2698.

Compounds on the reference map, across all species
D-Glucose 1-phosphate; dTDP-glucose; dTDP-4-amino-4,6-dideoxy-D-glucose; Acarbose; dTDP-4-oxo-6-deoxy-D-glucose; Validamycin A; 2-epi-5-epi-Valiolone; 2-epi-5-epi-Valiolone 7-phosphate; 5-epi-Valiolone 7-phosphate; 5-epi-Valiolone; 2-Keto-5-epi-valiolone; Valienone; Valienone 7-phosphate; Salbostatin; Cetoniacytone A; Validoxylamine A; alpha-D-Sedoheptulopyranose 7-phosphate; Acarbose 7IV-phosphate; 5-epi-Valiolol 7-phosphate; 1-epi-Valienol 7-phosphate; 1,7-Diphospho-1-epi-valienol; NDP-1-epi-valienol 7-phosphate; dTDP-acarviose-7-phosphate; 1-epi-Valienol 1-phosphate; NDP-1-epi-valienol; Salbostatin 6'-phosphate; Validamine 7-phosphate; Validone 7-phosphate; Validoxylamine A 7'-phosphate; 2-Amino-5-epi-valiolone; 2-Aminovalienone; Cetoniacytone B; Validamycin B; Valienol 1-phosphate; GDP-valienol; Valienol 7-phosphate

This pathway is Acarbose and validamycin biosynthesis - Melioribacter roseus.
KEGG pathway mro00525
Class: Metabolism > Biosynthesis of other secondary metabolites

Related pathways
* Pentose phosphate pathway; Amino sugar and nucleotide sugar metabolism
